A KEGG organism pathway
Organism: Campylobacter armoricus (Prokaryotes > Bacteria > Campylobacterota > Campylobacter)
Derived from the reference map by orthology, which does not show that the pathway is active here.

## Reaction sequence 1
1. UMP <=> UDP. ATP + UMP <=> ADP + UDP (R00158, EC 2.7.4.22). Catalysed by uridylate kinase: pyrH (CARM_0678).
2. UDP <=> UTP. ATP + UDP <=> ADP + UTP (R00156, EC 2.7.4.6). Catalysed by nucleoside-diphosphate kinase: ndk (CARM_1361).
3. UTP => CTP. ATP + UTP + Ammonia <=> ADP + Orthophosphate + CTP (R00571, EC 6.3.4.2). Catalysed by CTP synthase: pyrG (CARM_0017). Alternatively: ATP + UTP + L-Glutamine + H2O <=> ADP + Orthophosphate + CTP + L-Glutamate (R00573, EC 6.3.4.2). Catalysed by CTP synthase: pyrG.
4. CTP <=> CDP. ATP + CDP <=> ADP + CTP (R00570, EC 2.7.4.6). Catalysed by nucleoside-diphosphate kinase: ndk.

## Reaction sequence 2
1. ADP => dADP. dADP + Thioredoxin disulfide + H2O <=> Thioredoxin + ADP (R02017, EC 1.17.4.1). Catalysed by ribonucleoside-diphosphate reductase alpha chain: nrdA (CARM_1591); ribonucleoside-diphosphate reductase beta chain: nrdB (CARM_1539).
2. dADP => dATP. ATP + dADP <=> ADP + dATP (R01137, EC 2.7.4.6). Catalysed by nucleoside-diphosphate kinase: ndk.
3. New starting compound: GDP => dGDP. dGDP + Thioredoxin disulfide + H2O <=> GDP + Thioredoxin (R02019, EC 1.17.4.1). Catalysed by ribonucleoside-diphosphate reductase alpha chain: nrdA; ribonucleoside-diphosphate reductase beta chain: nrdB.
4. dGDP => dGTP. ATP + dGDP <=> ADP + dGTP (R01857, EC 2.7.4.6). Catalysed by nucleoside-diphosphate kinase: ndk.
5. New starting compound: CDP => dCDP. dCDP + Thioredoxin disulfide + H2O <=> Thioredoxin + CDP (R02024, EC 1.17.4.1). Catalysed by ribonucleoside-diphosphate reductase alpha chain: nrdA; ribonucleoside-diphosphate reductase beta chain: nrdB.
6. dCDP <=> dCTP. ATP + dCDP <=> ADP + dCTP (R02326, EC 2.7.4.6). Catalysed by nucleoside-diphosphate kinase: ndk.
7. New starting compound: UDP => dUDP. dUDP + Thioredoxin disulfide + H2O <=> Thioredoxin + UDP (R02018, EC 1.17.4.1). Catalysed by ribonucleoside-diphosphate reductase alpha chain: nrdA; ribonucleoside-diphosphate reductase beta chain: nrdB.
8. dUDP <=> dUTP. ATP + dUDP <=> ADP + dUTP (R02331, EC 2.7.4.6). Catalysed by nucleoside-diphosphate kinase: ndk.

## Reaction sequence 3
1. L-Glutamine => Carbamoyl phosphate. 2 ATP + L-Glutamine + HCO3- + H2O <=> 2 ADP + Orthophosphate + L-Glutamate + Carbamoyl phosphate (R00575, EC 6.3.5.5). Catalysed by carbamoyl-phosphate synthase large subunit: carB (CARM_1429); carbamoyl-phosphate synthase small subunit: carA (CARM_0349).
2. Carbamoyl phosphate => N-Carbamoyl-L-aspartate. Carbamoyl phosphate + L-Aspartate <=> Orthophosphate + N-Carbamoyl-L-aspartate (R01397, EC 2.1.3.2). Catalysed by aspartate carbamoyltransferase catalytic subunit: pyrB (CARM_1069).
3. N-Carbamoyl-L-aspartate <=> (S)-Dihydroorotate. (S)-Dihydroorotate + H2O <=> N-Carbamoyl-L-aspartate (R01993, EC 3.5.2.3). Catalysed by dihydroorotase: CARM_1232, pyrC (CARM_1576).
4. (S)-Dihydroorotate <=> Orotate. (S)-Dihydroorotate + Quinone <=> Orotate + Hydroquinone (R01868, EC 1.3.5.2). Catalysed by dihydroorotate dehydrogenase: pyrD (CARM_0693).
5. Orotate + 5-Phospho-alpha-D-ribose 1-diphosphate <=> Orotidine 5'-phosphate. Orotidine 5'-phosphate + Diphosphate <=> Orotate + 5-Phospho-alpha-D-ribose 1-diphosphate (R01870, EC 2.4.2.10). Catalysed by orotate phosphoribosyltransferase: pyrE (CARM_1537).
6. Orotidine 5'-phosphate => UMP. Orotidine 5'-phosphate <=> UMP + CO2 (R00965, EC 4.1.1.23). Catalysed by orotidine-5'-phosphate decarboxylase: pyrF (CARM_0546).

## Reaction sequence 4 (genes listed for only part of it)
1. UDP => dUDP. Reaction R02018 (nrdA, nrdB), as in step 7 of reaction sequence 2.
2. dUDP <=> dUTP. Reaction R02331 (ndk), as in step 8 of reaction sequence 2.
3. dUTP => dUMP. Reaction R02100. No gene is listed for this step.
4. dUMP => dTMP. 5,10-Methylenetetrahydrofolate + dUMP + NADPH + H+ <=> Tetrahydrofolate + dTMP + NADP+ (R06613, EC 2.1.1.148). Catalysed by thymidylate synthase (FAD): thyX (CARM_0016).
5. dTMP => dTDP. ATP + dTMP <=> ADP + dTDP (R02094, EC 2.7.4.9). Catalysed by dTMP kinase: tmk (CARM_0818).
6. dTDP <=> dTTP. ATP + dTDP <=> ADP + dTTP (R02093, EC 2.7.4.6). Catalysed by nucleoside-diphosphate kinase: ndk.

## Further reactions
3-Oxopropanoate => 3-Hydroxypropanoate. 3-Hydroxypropanoate + NADP+ <=> 3-Oxopropanoate + NADPH + H+ (R09289, EC 1.1.1.-). Catalysed by 3-hydroxy acid dehydrogenase / malonic semialdehyde reductase: CARM_0993.
UMP => Uridine. UMP + H2O <=> Uridine + Orthophosphate (R00963, EC 3.1.3.5). Catalysed by 5'/3'-nucleotidase: umpG (CARM_1411).
dUMP => dUDP. ATP + dUMP <=> ADP + dUDP (R02098, EC 2.7.4.9). Catalysed by dTMP kinase: tmk.
dUMP => Deoxyuridine. dUMP + H2O <=> Deoxyuridine + Orthophosphate (R02102, EC 3.1.3.5). Catalysed by 5'/3'-nucleotidase: umpG.
dTMP => Thymidine. dTMP + H2O <=> Thymidine + Orthophosphate (R01569, EC 3.1.3.5). Catalysed by 5'/3'-nucleotidase: umpG.
dTTP => dTMP. dTTP + H2O <=> dTMP + Diphosphate (R11323, EC 3.6.1.-). Catalysed by nucleoside triphosphate pyrophosphatase: maf (CARM_1091).
UTP => UMP. UTP + H2O <=> UMP + Diphosphate (R00662, EC 3.6.1.-). Catalysed by nucleoside triphosphate pyrophosphatase: maf.
UTP => dUTP. UTP + Formate <=> dUTP + CO2 + H2O (R11635, EC 1.1.98.6). Catalysed by ribonucleoside-triphosphate reductase (formate): nrdD (CARM_1568).
CTP => CMP. CTP + H2O <=> CMP + Diphosphate (R00515, EC 3.6.1.-). Catalysed by nucleoside triphosphate pyrophosphatase: maf.
CMP => Cytidine. CMP + H2O <=> Cytidine + Orthophosphate (R00511, EC 3.1.3.5). Catalysed by 5'/3'-nucleotidase: umpG.
dCMP => Deoxycytidine. dCMP + H2O <=> Deoxycytidine + Orthophosphate (R01664, EC 3.1.3.5). Catalysed by 5'/3'-nucleotidase: umpG.
2'-Deoxy-5-hydroxymethylcytidine-5'-diphosphate => 2'-Deoxy-5-hydroxymethylcytidine-5'-triphosphate. 2'-Deoxy-5-hydroxymethylcytidine-5'-diphosphate + ATP <=> 2'-Deoxy-5-hydroxymethylcytidine-5'-triphosphate + ADP (R00139, EC 2.7.4.6). Catalysed by nucleoside-diphosphate kinase: ndk.
dCTP => dUTP. dCTP + H2O <=> dUTP + Ammonia (R02325, EC 3.5.4.13). Catalysed by dCTP deaminase: dcd (CARM_1333).
CTP => dCTP. CTP + Formate <=> dCTP + CO2 + H2O (R11636, EC 1.1.98.6). Catalysed by ribonucleoside-triphosphate reductase (formate): nrdD.
3'-UMP => Uridine. 3'-UMP + H2O <=> Uridine + Orthophosphate (R01877, EC 3.1.3.6). Catalysed by 5'/3'-nucleotidase: umpG.
3'-CMP => Cytidine. 3'-CMP + H2O <=> Cytidine + Orthophosphate (R02370, EC 3.1.3.6). Catalysed by 5'/3'-nucleotidase: umpG.

Name of this pathway: Pyrimidine metabolism - Campylobacter armoricus
KEGG pathway carm00240
Class: Metabolism > Nucleotide metabolism

## Modules complete in this genome
Pyrimidine ribonucleotide biosynthesis, UMP => UDP/UTP,CDP/CTP (M00052)
Deoxyribonucleotide biosynthesis, ADP/GDP/CDP/UDP => dATP/dGTP/dCTP/dUTP (M00053)
